Transport in Cetobacterium ceti ATCC 700028
Subsystem of EMBL GEMs Cetobacterium ceti ATCC 700028, a genome-scale metabolic model of Cetobacterium ceti ATCC 700028. It holds 76 reactions and 93 genes.
The model file names no subsystems; reactions are grouped by the subsystem or pathway that their identifiers have in BiGG, VMH, KEGG or MetaCyc, so a group may be only a fragment of its pathway.

reaction | equation | compartment | EC | gene rule | PMID
3  AMP transport inout via proton symport | 3'-AMP [extracellular space] + H+ [extracellular space] <-> H+ [cytosol] + 3'-AMP [cytosol] | several | - | - | -
3  CMP transport in via proton symport | 3'-cmp [extracellular space] + H+ [extracellular space] <-> H+ [cytosol] + 3'-cmp [cytosol] | several | - | - | -
Guanosine 3  phsophate transport inout via proton symport | 3'-GMP [extracellular space] + H+ [extracellular space] <-> H+ [cytosol] + 3'-GMP [cytosol] | several | - | - | -
3  UMP transport in via proton symport | 3'-UMP [extracellular space] + H+ [extracellular space] <-> H+ [cytosol] + 3'-UMP [cytosol] | several | - | - | -
N-Acetyl-D-glucosamine transport via PEP:Pyr PTS | Phosphoenolpyruvate [cytosol] + N-Acetyl-D-glucosamine [extracellular space] -> N-Acetyl-D-glucosamine 6-phosphate [cytosol] + Pyruvate [cytosol] | several | - | (WP_078693383.1 and WP_078694196.1 and WP_078694197.1) or (WP_078693383.1 and WP_078694399.1 and WP_078694400.1) | -
L aspartate reversible transport via proton symport | L-Aspartate [extracellular space] + H+ [extracellular space] <-> L-Aspartate [cytosol] + H+ [cytosol] | several | - | WP_078694085.1 | -
Calcium efflux  via ABC system | ATP [cytosol] + Calcium [cytosol] + H2O [cytosol] -> ADP [cytosol] + H+ [cytosol] + Phosphate [cytosol] + Calcium [extracellular space] | several | 3.6.3, 3.6.3.8 | WP_078693385.1 | -
Cadmium transport out via ABC system | ATP [cytosol] + Cadmium [cytosol] + H2O [cytosol] -> ADP [cytosol] + H+ [cytosol] + Phosphate [cytosol] + Cadmium [extracellular space] | several | 3.6.3.46 | WP_078693057.1 | -
Cellobiose transport via PEP:Pyr PTS | Phosphoenolpyruvate [periplasm] + Cellobiose [extracellular space] -> Pyruvate [periplasm] + 6pgg c [cytosol] | several | - | WP_078694005.1 | -
Cellobiose transport via PEP:Pyr PTS | Phosphoenolpyruvate [cytosol] + Cellobiose [extracellular space] -> Pyruvate [periplasm] + 6pgg c [cytosol] | several | - | WP_078693350.1 or WP_078694005.1 | -
Choline transport via ABC system | ATP [cytosol] + H2O [cytosol] + Choline [extracellular space] -> ADP [cytosol] + Choline [cytosol] + H+ [cytosol] + Phosphate [cytosol] | several | - | WP_078693388.1 and WP_078694243.1 | -
Choline sulfate transport in via ABC system | ATP [cytosol] + H2O [cytosol] + Choline sulfate [extracellular space] -> ADP [cytosol] + H+ [cytosol] + Phosphate [cytosol] + Choline sulfate [cytosol] | several | - | - | -
Citrulline reversible transport via proton symport | H+ [extracellular space] + L-Citrulline [extracellular space] <-> L-Citrulline [cytosol] + H+ [cytosol] | several | - | - | -
Citrate transport in via Ni complex | Citrate [extracellular space] + H+ [extracellular space] + Nickel [extracellular space] -> Citrate [cytosol] + H+ [cytosol] + Nickel [cytosol] | several | - | - | -
Chromate transport out via proton antiport | H+ [extracellular space] + Chromate [cytosol] -> H+ [cytosol] + Chromate [extracellular space] | several | - | WP_078693377.1 or WP_078694119.1 | -
Copper export via ATPase | ATP [cytosol] + Cu2+ [cytosol] + H2O [cytosol] -> ADP [cytosol] + H+ [cytosol] + Phosphate [cytosol] + Cu2+ [extracellular space] | several | 3.6.3.4 | WP_078693219.1 | -
Cytidine transport in via proton symport | Cytidine [extracellular space] + H+ [extracellular space] -> Cytidine [cytosol] + H+ [cytosol] | several | - | WP_078693812.1 | -
D-alanine transport via proton symport | D-Alanine [extracellular space] + H+ [extracellular space] <-> D-Alanine [cytosol] + H+ [cytosol] | several | - | WP_078693415.1 or WP_078694317.1 or WP_078694342.1 | -
Dodecanoate transport via proton symport | Dodecanoate (n-C12:0) [periplasm] + H+ [periplasm] -> Dodecanoate (n-C12:0) [cytosol] + H+ [cytosol] | several | - | WP_078693507.1 | -
Dihydroxyacetone transport via facilitated diffusion | Dihydroxyacetone [extracellular space] <-> Dihydroxyacetone [cytosol] | several | - | - | -
Dipeptide transport via ABC system  cgly | ATP [cytosol] + H2O [cytosol] + Cys-Gly [extracellular space] -> ADP [cytosol] + Cys-Gly [cytosol] + H+ [cytosol] + Phosphate [cytosol] | several | - | WP_078693518.1 and WP_078693519.1 and WP_078693520.1 and WP_078693586.1 | -
Ethanolamine transport inout via proton symport | Ethanolamine [extracellular space] + H+ [extracellular space] -> Ethanolamine [cytosol] + H+ [cytosol] | several | - | WP_078693654.1 | -
Iron (II) transport via ABC system | ATP [cytosol] + H2O [cytosol] + Fe2+ [extracellular space] -> ADP [cytosol] + Fe2+ [cytosol] + H+ [cytosol] + Phosphate [cytosol] | several | - | WP_078692593.1 or WP_078692647.1 or (WP_078692647.1 and WP_078692648.1) | -
Formate transport in via proton symport | Formate [extracellular space] + H+ [extracellular space] -> Formate [cytosol] + H+ [cytosol] | several | - | WP_078692701.1 | -
D-fructose transport via PEP:Pyr PTS | Phosphoenolpyruvate [cytosol] + D-Fructose [extracellular space] -> D-Fructose 1-phosphate [cytosol] + Pyruvate [cytosol] | several | - | WP_078692731.1 or WP_078693816.1 or (WP_078693816.1 and WP_078694196.1 and WP_078694197.1) | -
Fumarate reversible transport via symport | Fumarate [extracellular space] + H+ [extracellular space] <-> Fumarate [cytosol] + H+ [cytosol] | several | - | WP_078692821.1 | -
D-galactose transport via ABC system | ATP [cytosol] + H2O [cytosol] + D-Galactose [extracellular space] -> ADP [cytosol] + D-Galactose [cytosol] + H+ [cytosol] + Phosphate [cytosol] | several | 3.6.3.17 | WP_078693365.1 and WP_078693366.1 and WP_078693367.1 | -
Galactitol transport via PEP:Pyr PTS | Phosphoenolpyruvate [cytosol] + Galactitol [extracellular space] -> Galactitol 1-phosphate [cytosol] + Pyruvate [cytosol] | several | - | - | -
D-glucosamine transport via PEP:Pyr PTS | Phosphoenolpyruvate [cytosol] + D-Glucosamine [extracellular space] -> D-Glucosamine 6-phosphate [cytosol] + Pyruvate [cytosol] | several | - | WP_078693613.1 and WP_078694196.1 and WP_078694197.1 | -
D-glucose transport via ABC system | ATP [cytosol] + H2O [cytosol] + D-Glucose [extracellular space] -> ADP [cytosol] + D-Glucose [cytosol] + H+ [cytosol] + Phosphate [cytosol] | several | 3.6.3.17 | WP_078693056.1 and WP_078693777.1 and WP_078694051.1 | -
D-gluconate transport via proton symport, reversible | D-Gluconate [extracellular space] + H+ [extracellular space] <-> D-Gluconate [cytosol] + H+ [cytosol] | several | - | WP_078694250.1 | -
D-glucose transport via PEP:Pyr PTS | Phosphoenolpyruvate [cytosol] + D-Glucose [extracellular space] -> D-Glucose 6-phosphate [cytosol] + Pyruvate [cytosol] | several | - | (WP_078692790.1 and WP_078694031.1) or (WP_078692790.1 and WP_078693701.1 and WP_078694031.1) or (WP_078692790.1 and WP_078694196.1 and WP_078694197.1) | -
L-glutamate transport via ABC system | ATP [cytosol] + H2O [cytosol] + L-Glutamate [extracellular space] -> ADP [cytosol] + L-Glutamate [cytosol] + H+ [cytosol] + Phosphate [cytosol] | several | 3.6.3.21 | WP_078693980.1 and WP_078693981.1 | -
L glutamate transport via proton symport  reversible | L-Glutamate [extracellular space] + H+ [extracellular space] <-> L-Glutamate [cytosol] + H+ [cytosol] | several | - | WP_078692821.1 or WP_078692875.1 or WP_078693315.1 or WP_078693854.1 or WP_078694085.1 | -
Na+/glutamate symport | L-Glutamate [extracellular space] + Sodium [extracellular space] -> L-Glutamate [cytosol] + Sodium [cytosol] | several | - | WP_078692821.1 or WP_078693854.1 or WP_078693865.1 | -
Glycerol 3 phosphate transport in via proton symport | Glycerol 3-phosphate [extracellular space] + H+ [extracellular space] -> Glycerol 3-phosphate [cytosol] + H+ [cytosol] | several | - | WP_078694025.1 | -
Glycine betaine transport via ABC system | ATP [cytosol] + H2O [cytosol] + Glycine betaine [extracellular space] -> ADP [cytosol] + Glycine betaine [cytosol] + H+ [cytosol] + Phosphate [cytosol] | several | - | WP_078693388.1 and WP_078694243.1 | -
Glycine betaine transport via proton symport, reversible | Glycine betaine [extracellular space] + H+ [extracellular space] <-> Glycine betaine [cytosol] + H+ [cytosol] | several | - | WP_078693396.1 | -
Sn-Glycerol 3-phosphate transport via ABC system | ATP [cytosol] + H2O [cytosol] + Glycerol 3-phosphate [extracellular space] -> ADP [cytosol] + Glycerol 3-phosphate [cytosol] + H+ [cytosol] + Phosphate [cytosol] | several | 3.6.3.20 | WP_078693285.1 and WP_078693754.1 and WP_078694051.1 | -
Glycerol-3-phosphate : phosphate antiporter | Phosphate [cytosol] + Glycerol 3-phosphate [extracellular space] -> Glycerol 3-phosphate [cytosol] + Phosphate [extracellular space] | several | - | WP_078694025.1 | -
Hexadecanoate transport via proton symport | H+ [periplasm] + Hexadecanoate (n-C16:0) [periplasm] -> H+ [cytosol] + Hexadecanoate (n-C16:0) [cytosol] | several | - | - | -
L histidine reversible transport via proton symport | H+ [extracellular space] + L-Histidine [extracellular space] <-> H+ [cytosol] + L-Histidine [cytosol] | several | - | - | -
L isoleucine reversible transport via proton symport | H+ [extracellular space] + L-Isoleucine [extracellular space] <-> H+ [cytosol] + L-Isoleucine [cytosol] | several | - | WP_078694283.1 or WP_078694990.1 | -
Inositol transport in via proton symport | H+ [extracellular space] + Myo-Inositol [extracellular space] <-> H+ [cytosol] + Myo-Inositol [cytosol] | several | - | - | -
Lactose transport via ABC system (import) | ATP [cytosol] + H2O [cytosol] + Lactose [extracellular space] -> ADP [cytosol] + H+ [cytosol] + Lactose [cytosol] + Phosphate [cytosol] | several | - | WP_078693287.1 and WP_078693608.1 and WP_078693609.1 | -
L leucine reversible transport via proton symport | H+ [extracellular space] + L-Leucine [extracellular space] <-> H+ [cytosol] + L-Leucine [cytosol] | several | - | WP_078694283.1 or WP_078694990.1 | -
Malate HNa lactate antiporter | L-Lactate [cytosol] + Sodium [cytosol] + 2 H+ [extracellular space] + L-Malate [extracellular space] -> 2 H+ [cytosol] + L-Malate [cytosol] + L-Lactate [extracellular space] + Sodium [extracellular space] | several | - | WP_078693235.1 | -
L malate reversible transport via proton symport | H+ [extracellular space] + L-Malate [extracellular space] <-> H+ [cytosol] + L-Malate [cytosol] | several | - | WP_078692821.1 | -
Namalate symporter | L-Malate [extracellular space] + Sodium [extracellular space] -> L-Malate [cytosol] + Sodium [cytosol] | several | - | WP_078692709.1 | -
Maltose transport via ABC system | ATP [cytosol] + H2O [cytosol] + Maltose [extracellular space] -> ADP [cytosol] + H+ [cytosol] + Maltose [cytosol] + Phosphate [cytosol] | several | 3.6.3.19 | (WP_078692927.1 and WP_078693285.1 and WP_078693286.1) or (WP_078693056.1 and WP_078693777.1 and WP_078694051.1) | -
D-mannose transport via PEP:Pyr PTS | Phosphoenolpyruvate [cytosol] + D-Mannose [extracellular space] -> D-Mannose 6-phosphate [cytosol] + Pyruvate [cytosol] | several | - | WP_078692671.1 and WP_078694196.1 and WP_078694197.1 | -
L-methionine transport via ABC system | ATP [cytosol] + H2O [cytosol] + L-Methionine [extracellular space] -> ADP [cytosol] + H+ [cytosol] + L-Methionine [cytosol] + Phosphate [cytosol] | several | - | WP_078692871.1 and WP_078692872.1 and WP_078692873.1 | -
Magnesium transport via ABC system | ATP [cytosol] + H2O [cytosol] + Magnesium [extracellular space] -> ADP [cytosol] + H+ [cytosol] + Magnesium [cytosol] + Phosphate [cytosol] | several | 3.6.3.2 | WP_078694466.1 | -
Magnesium transport in/out via permease (no H+) | Magnesium [extracellular space] -> Magnesium [cytosol] | several | - | WP_078692888.1 or WP_078693605.1 | -
Octadecanoate transport via proton symport | H+ [periplasm] + Octadecanoate (n-C18:0) [periplasm] -> H+ [cytosol] + Octadecanoate (n-C18:0) [cytosol] | several | - | WP_078692828.1 | -
Octadecenoate transport via proton symport | H+ [periplasm] + Octadecenoate (n-C18:1) [periplasm] -> H+ [cytosol] + Octadecenoate (n-C18:1) [cytosol] | several | - | WP_078692828.1 | -
Pdima translocase | Phthiocerol dimycocerosate A (Mtb) [cytosol] -> Phthiocerol dimycocerosate A (Mtb) [extracellular space] | several | - | - | -
Phosphate transport via ABC system | ATP [cytosol] + H2O [cytosol] + Phosphate [extracellular space] -> ADP [cytosol] + H+ [cytosol] + 2 Phosphate [cytosol] | several | 3.6.3.27 | WP_078693194.1 or (WP_078693191.1 and WP_078693192.1 and WP_078693193.1 and WP_078693194.1) | -
Phosphate transport in/out via three Na+ symporter | 3 Sodium [extracellular space] + Phosphate [extracellular space] -> 3 Sodium [cytosol] + Phosphate [cytosol] | several | - | WP_078692981.1 | -
L-proline transport via ABC system | ATP [cytosol] + H2O [cytosol] + L-Proline [extracellular space] -> ADP [cytosol] + H+ [cytosol] + Phosphate [cytosol] + L-Proline [cytosol] | several | - | WP_078693388.1 and WP_078694243.1 | -
O Phospho L serine transport in via proton symport | H+ [extracellular space] + O-Phospho-L-serine [extracellular space] <-> H+ [cytosol] + O-Phospho-L-serine [cytosol] | several | - | - | -
Putrescine transport via ABC system | ATP [cytosol] + H2O [cytosol] + Putrescine [extracellular space] -> ADP [cytosol] + H+ [cytosol] + Phosphate [cytosol] + Putrescine [cytosol] | several | 3.6.3.31 | WP_078692772.1 and WP_078692773.1 and WP_078692774.1 and WP_078694464.1 | -
D-ribose transport via ABC system | ATP [cytosol] + H2O [cytosol] + D-Ribose [extracellular space] -> ADP [cytosol] + H+ [cytosol] + Phosphate [cytosol] + D-Ribose [cytosol] | several | 3.6.3.17 | (WP_078693056.1 and WP_078693777.1 and WP_078694051.1) or (WP_078694827.1 and WP_078694828.1 and WP_078694829.1 and WP_078694830.1) | -
Ferredoxin:NAD oxidoreductase ( 2 protons traslocation) | 3 H+ [cytosol] + NAD+ [cytosol] + Ferredoxin (reduced form 4:2) [cytosol] -> NADH [cytosol] + 2 H+ [extracellular space] + Ferredoxin (oxidized form 4:2) [cytosol] | several | - | WP_078694412.1 and WP_078694413.1 and WP_078694414.1 and WP_078694415.1 and WP_078694416.1 and WP_078694455.1 | -
Sulfate transport in via proton symport | H+ [extracellular space] + Sulfate [extracellular space] -> H+ [cytosol] + Sulfate [cytosol] | several | - | WP_078694383.1 | -
Spermidine transport via ABC system | ATP [cytosol] + H2O [cytosol] + Spermidine [extracellular space] -> ADP [cytosol] + H+ [cytosol] + Phosphate [cytosol] + Spermidine [cytosol] | several | 3.6.3.31 | WP_078692772.1 and WP_078692773.1 and WP_078692774.1 and WP_078694464.1 | -
Sulfur diffusion | Sulfur [extracellular space] <-> Sulfur [cytosol] | several | - | none (spontaneous) | -
Thymidine transport in via proton symport | H+ [extracellular space] + Thymidine [extracellular space] -> H+ [cytosol] + Thymidine [cytosol] | several | - | WP_078693812.1 | -
Thymine transport inout via proton symport | H+ [extracellular space] + Thymine [extracellular space] <-> H+ [cytosol] + Thymine [cytosol] | several | - | - | -
Trehalose  transport via ABC system | ATP [cytosol] + H2O [cytosol] + Trehalose [extracellular space] -> ADP [cytosol] + H+ [cytosol] + Phosphate [cytosol] + Trehalose [cytosol] | several | - | WP_078693056.1 and WP_078693777.1 and WP_078694051.1 | -
Tetradecanoate transport via proton symport | H+ [periplasm] + Tetradecanoate (n-C14:0) [periplasm] -> H+ [cytosol] + Tetradecanoate (n-C14:0) [cytosol] | several | - | WP_078693507.1 | -
L tyrosine reversible transport via proton symport | H+ [extracellular space] + L-Tyrosine [extracellular space] <-> H+ [cytosol] + L-Tyrosine [cytosol] | several | - | - | -
L valine reversible transport via proton symport | H+ [extracellular space] + L-Valine [extracellular space] <-> H+ [cytosol] + L-Valine [cytosol] | several | - | WP_078694283.1 or WP_078694990.1 | -
Xanthine transport in via proton symport | H+ [extracellular space] + Xanthine [extracellular space] -> H+ [cytosol] + Xanthine [cytosol] | several | - | WP_078693544.1 | -
Cobalt transport via ABC system | ATP [cytosol] + H2O [cytosol] + Co2+ [extracellular space] -> ADP [cytosol] + Co2+ [cytosol] + H+ [cytosol] + Phosphate [cytosol] | several | - | WP_078693283.1 and WP_078693284.1 | -
Cobalt (Co+2) transport via diffusion (extracellular to cytoplasm) | Co2+ [cytosol] <-> Co2+ [extracellular space] | several | - | WP_078692888.1 | -

Genes: WP_078693383.1, WP_078694196.1, WP_078694197.1, WP_078694399.1, WP_078694400.1, WP_078694085.1, WP_078693385.1, WP_078693057.1, WP_078694005.1, WP_078693350.1, WP_078693388.1, WP_078694243.1, WP_078693283.1, WP_078693284.1, WP_078692888.1, WP_078693377.1, WP_078694119.1, WP_078693219.1, WP_078693812.1, WP_078693415.1, WP_078694317.1, WP_078694342.1, WP_078693507.1, WP_078693518.1, WP_078693519.1, WP_078693520.1, WP_078693586.1, WP_078693654.1, WP_078692593.1, WP_078692647.1, WP_078692648.1, WP_078692701.1, WP_078692731.1, WP_078693816.1, WP_078692821.1, WP_078693365.1, WP_078693366.1, WP_078693367.1, WP_078693613.1, WP_078693056.1, WP_078693777.1, WP_078694051.1, WP_078694250.1, WP_078692790.1, WP_078694031.1, WP_078693701.1, WP_078693980.1, WP_078693981.1, WP_078692875.1, WP_078693315.1, WP_078693854.1, WP_078693865.1, WP_078694025.1, WP_078693396.1, WP_078693285.1, WP_078693754.1, WP_078694283.1, WP_078694990.1, WP_078693287.1, WP_078693608.1, WP_078693609.1, WP_078693235.1, WP_078692709.1, WP_078692927.1, WP_078693286.1, WP_078692671.1, WP_078692871.1, WP_078692872.1, WP_078692873.1, WP_078694466.1, WP_078693605.1, WP_078692828.1, WP_078693194.1, WP_078693191.1, WP_078693192.1, WP_078693193.1, WP_078692981.1, WP_078692772.1, WP_078692773.1, WP_078692774.1, WP_078694464.1, WP_078694827.1, WP_078694828.1, WP_078694829.1, WP_078694830.1, WP_078694412.1, WP_078694413.1, WP_078694414.1, WP_078694415.1, WP_078694416.1, WP_078694455.1, WP_078694383.1, WP_078693544.1